Ugt1a5
Organism: Mus musculus (translated from human by orthology)
Evidence: text mining, prediction, high-throughput screens or automatic expansion of pathway diagrams; not curated as such by hand
Identifier: B2RT14

Text-mined or predicted regulation:
- Ahr induces transcription of Ugt1a5 [GEREDB; PMID 18433817, 18677463]
- Ar (Androgen receptor) induces transcription of Ugt1a5 [TFactS, DoRothEA confidence D; PMID 18677463]
- Nr1h3 (Oxysterols receptor LXR-alpha) induces transcription of Ugt1a5 [ExTRI, GEREDB; PMID 16871576]
- Nr1h4 (Bile acid receptor) induces transcription of Ugt1a5 [ExTRI, GEREDB; PMID 20189675]
- Transcription factors without a cited paper, each regulates transcription of Ugt1a5: Cebpa, Foxa1, Hnf4a [PAZAR, DoRothEA confidence D]